Propanoyl-CoA degradation in Allosphingosinicella flava

Class: Metabolic intermediate metabolism. Proteins placed by automatic annotation (unreviewed entries).

Sub-pathway: succinyl-CoA from propanoyl-CoA
Step 1 of 3: propionyl-CoA carboxylase (EC 6.4.1.3). Genes: IC614_11560 (A0A7T2GJJ4)
  propanoyl-CoA + hydrogencarbonate + ATP = (S)-methylmalonyl-CoA + ADP + phosphate + H(+) [RHEA:23720]
